Organism: Streptomyces fungicidicus. Proteins placed by automatic annotation (unreviewed entries).

Sub-pathway: L-glutamate from L-proline
Step 1 of 2: proline dehydrogenase (EC 1.5.5.2). Genes: CNQ36_27815 (A0A494UZ64)
  L-proline + a quinone = (S)-1-pyrroline-5-carboxylate + a quinol + H(+) [RHEA:23784]
Step 2 of 2: L-glutamate gamma-semialdehyde dehydrogenase (EC 1.2.1.88). Genes: pruA (CNQ36_27820, A0A494V286)
  L-glutamate 5-semialdehyde + NAD(+) + H2O = L-glutamate + NADH + 2 H(+) [RHEA:30235]

Pathway: L-proline degradation into L-glutamate (amino-acid degradation) in Streptomyces fungicidicus.
